Organism: Colletotrichum tanaceti. Proteins placed by automatic annotation (unreviewed entries).

Sub-pathway: UMP from uridine
Step 1 of 1: uridine/cytidine kinase (EC 2.7.1.48). Genes: UCKL1 (CTA1_2204, A0A4U6XNE5)
  uridine + ATP = UMP + ADP + H(+) [RHEA:16825]
  cytidine + ATP = CMP + ADP + H(+) [RHEA:24674]

Pathway: UMP biosynthesis via salvage pathway (pyrimidine metabolism) in Colletotrichum tanaceti.
